A KEGG organism pathway
Organism: Daktulosphaira vitifoliae (grape phylloxera) (Eukaryotes > Animals > Insects > other Insecta)
Projected from a reference pathway through KEGG orthologs, so not all of it need apply to this organism.

Reactions:
Dolichyl phosphate D-mannose + [Protein]-L-serine => (Man)1 (Ser/Thr)1. Dolichyl phosphate D-mannose + [Protein]-L-serine <=> Dolichyl phosphate + G13027 (R07620, EC 2.4.1.109). Catalysed by dolichyl-phosphate-mannose-protein mannosyltransferase: twisted (126897813), rt (126899484).
(GalNAc)1 (GlcNAc)1 (Man)1 (Rib-ol)2 (Xyl)1 (P)3 (Ser/Thr)1 => (GalNAc)1 (GlcA)1 (GlcNAc)1 (Man)1 (Rib-ol)2 (Xyl)1 (P)3 (Ser/Thr)1. G13095 + UDP-D-glucuronate <=> G13096 + UDP (R12296, EC 2.4.1.-). Catalysed by beta-1,4-glucuronyltransferase 1: 126894633.
(GalNAc)1 (GlcA)1 (GlcNAc)1 (Man)1 (Rib-ol)2 (Xyl)1 (P)3 (Ser/Thr)1 => (GalNAc)1 (GlcA)1 (GlcNAc)1 (Man)1 (Rib-ol)2 (Xyl)2 (P)3 (Ser/Thr)1. G13096 + UDP-D-xylose <=> G13097 + UDP (R12297, EC 2.4.2.-). Catalysed by glycosyltransferase-like protein LARGE: 126902289.
(GalNAc)1 (GlcA)1 (GlcNAc)1 (Man)1 (Rib-ol)2 (Xyl)2 (P)3 (Ser/Thr)1 => (GalNAc)1 (GlcA)2 (GlcNAc)1 (Man)1 (Rib-ol)2 (Xyl)2 (P)3 (Ser/Thr)1. G13097 + UDP-D-glucuronate <=> G13098 + UDP (R12298, EC 2.4.1.-). Catalysed by glycosyltransferase-like protein LARGE: 126902289.
(Man)1 (Ser/Thr)1 => (GlcNAc)1 (Man)1 (Ser/Thr)1. UDP-N-acetyl-D-glucosamine + G13027 <=> UDP + G13026 (R07619, EC 2.4.1.-). Catalysed by beta-1,2-N-acetylglucosaminyltransferase: 126897355.

Other genes on the map:
126908312: beta-1,4-N-acetylgalactosaminyltransferase bre-4-like [K07968; EC 2.4.1.90, 2.4.1.38, 2.4.1.-]
126897461: galactosylgalactosylxylosylprotein 3-beta-glucuronosyltransferase P [K10157; EC 2.4.1.135]

Name of this pathway: Mannose type O-glycan biosynthesis - Daktulosphaira vitifoliae (grape phylloxera)
KEGG pathway dvt00515
Class: Metabolism > Glycan biosynthesis and metabolism
